Xylan degradation in Streptomyces smaragdinus

Class: Glycan degradation. Proteins placed by automatic annotation (unreviewed entries).

Other members. Genes: xlnB (SRB5_06430, A0A7K0CAR6), xynBS9 (SRB5_45300, A0A7K0CNM4)
